Fatty acid biosynthesis in Mycobacterium intracellulare MOTT-64
Subsystem of Path2Models BMID000000140280, a genome-scale metabolic model of Mycobacterium intracellulare MOTT-64. It holds 47 reactions and 18 genes.
The model assigns no subsystems; reactions are grouped by the KEGG pathway of their KEGG reaction, so a group may be only a fragment of its pathway. Arrows are two-way because the pipeline did not curate directions.

- H(+) + NADH(2-) + trans-Hexadec-2-enoyl-[acp] <=> NAD(+) + palmitoyl-[acyl-carrier protein] in the intracellular. Hexadecanoyl-[acyl-carrier protein]:malonyl-CoA C-acyltransferase(decarboxylating, oxoacyl- and enoyl-reducing) (EC 1.3.1.9, 2.3.1.86), encoded by OCQ_RS12055 [OCQ_24570] or OCQ_RS07330 [OCQ_14840]. KEGG R04969.
- 2 H2O + an oxidized electron acceptor + Hexadecenoyl-[acyl-carrier protein] <=> AH2 + dioxygen + palmitoyl-[acyl-carrier protein] in the intracellular. R08161 (EC 1.14.19.2), encoded by OCQ_RS03405 [OCQ_06900] or OCQ_RS05545 [OCQ_11230]. KEGG R08161.
- Oleoyl-[acyl-carrier protein] + 2 H2O + an oxidized electron acceptor <=> Octadecanoyl-[acyl-carrier protein] + AH2 + dioxygen in the intracellular. Acyl-[acyl-carrier-protein],hydrogen-donor:oxygen oxidoreductase (EC 1.14.19.2), encoded by OCQ_RS03405 [OCQ_06900] or OCQ_RS05545 [OCQ_11230]. KEGG R03370.
- H(+) + NADH(2-) + (2E)-Octadecenoyl-[acp] <=> Octadecanoyl-[acyl-carrier protein] + NAD(+) in the intracellular. R07765 (EC 1.3.1.93), encoded by OCQ_RS07330 [OCQ_14840] or OCQ_RS12055 [OCQ_24570]. KEGG R07765.
- stearate + holo-[acyl-carrier protein] <=> Octadecanoyl-[acyl-carrier protein] + H2O in the intracellular. R08163 (EC 3.1.2.14), encoded by OCQ_RS07330 [OCQ_14840]. KEGG R08163.
- H(+) + NADH(2-) + trans-Tetradec-2-enoyl-[acp] <=> myristoyl-[acyl-carrier protein] + NAD(+) in the intracellular. Tetradecanoyl-[acyl-carrier protein]:malonyl-CoA C-acyltransferase(decarboxylating, oxoacyl- and enoyl-reducing) (EC 1.3.1.9, 2.3.1.86), encoded by OCQ_RS12055 [OCQ_24570] or OCQ_RS07330 [OCQ_14840]. KEGG R04966.
- CO(2) + 3-oxopalmitoyl-[acyl-carrier protein] + holo-[acyl-carrier protein] <=> carboxyacetyl-[acyl-carrier protein] + myristoyl-[acyl-carrier protein] in the intracellular. Tetradecanoyl-[acyl-carrier protein]:malonyl-[acyl-carrier-protein] C-acyltransferase (decarboxylating) (EC 2.3.1.179, 2.3.1.180, 2.3.1.41, 2.3.1.85, 2.3.1.86), encoded by OCQ_RS07330 [OCQ_14840]. KEGG R04968.
- acetyl-[acyl-carrier protein] + carboxyacetyl-[acyl-carrier protein] <=> acetoacetyl-[acyl-carrier protein] + CO(2) + holo-[acyl-carrier protein] in the intracellular. Acyl-[acyl-carrier-protein]:malonyl-[acyl-carrier-protein] C-acyltransferase (decarboxylating) (EC 2.3.1.179, 2.3.1.180, 2.3.1.41, 2.3.1.85, 2.3.1.86), encoded by OCQ_RS21570 [OCQ_44240] or OCQ_RS07330 [OCQ_14840]. KEGG R04355.
- CoA + acetyl-[acyl-carrier protein] <=> acetyl-CoA(4-) + holo-[acyl-carrier protein] in the intracellular. acetyl-CoA:[acyl-carrier-protein] S-acetyltransferase (EC 2.3.1.179, 2.3.1.180, 2.3.1.38, 2.3.1.41, 2.3.1.85, 2.3.1.86), encoded by OCQ_RS21570 [OCQ_44240] or OCQ_RS07330 [OCQ_14840]. KEGG R01624.
- CoA + carboxyacetyl-[acyl-carrier protein] <=> malonyl-CoA(5-) + holo-[acyl-carrier protein] in the intracellular. Malonyl-CoA:[acyl-carrier-protein] S-malonyltransferase (EC 2.3.1.0, 2.3.1.39, 2.3.1.85, 2.3.1.86), encoded by OCQ_RS10300 [OCQ_20920] or OCQ_RS22015 [OCQ_45200]. KEGG R01626.
- CO(2) + 3-Oxohexanoyl-[acp] + holo-[acyl-carrier protein] <=> carboxyacetyl-[acyl-carrier protein] + Butyryl-[acp] in the intracellular. butyryl-[acyl-carrier protein]:malonyl-[acyl-carrier-protein] C-acyltransferase (decarboxylating) (EC 2.3.1.179, 2.3.1.180, 2.3.1.41, 2.3.1.85, 2.3.1.86), encoded by OCQ_RS07330 [OCQ_14840]. KEGG R04952.
- H(+) + NADH(2-) + But-2-enoyl-[acyl-carrier protein] <=> Butyryl-[acp] + NAD(+) in the intracellular. Butyryl-[acyl-carrier protein]:malonyl-CoA C-acyltransferase(decarboxylating, oxoacyl- and enoyl-reducing) (EC 1.3.1.9, 2.3.1.86), encoded by OCQ_RS12055 [OCQ_24570] or OCQ_RS07330 [OCQ_14840]. KEGG R04429.
- H(+) + But-2-enoyl-[acyl-carrier protein] + NADPH <=> Butyryl-[acp] + NADP(+) in the intracellular. Butyryl-[acyl-carrier protein]:malonyl-CoA C-acyltransferase(decarboxylating, oxoacyl- and enoyl-reducing and thioester-hydrolysing) (EC 1.3.1.10), encoded by OCQ_RS07330 [OCQ_14840] or OCQ_RS12055 [OCQ_24570]. KEGG R04430.
- H(+) + 3-Oxostearoyl-[acp] + NADPH <=> 3-Hydroxyoctadecanoyl-[acp] + NADP(+) in the intracellular. R07763 (EC 1.1.1.100), encoded by ipdF [OCQ_05260] or OCQ_RS02850 [OCQ_05790] or fabG [OCQ_14020] or fabG [OCQ_16430] or OCQ_RS14320 [OCQ_29340] or OCQ_RS20365 [OCQ_41800] or OCQ_RS24000 [OCQ_49280] or OCQ_RS07330 [OCQ_14840]. KEGG R07763.
- H2O + (2E)-Octadecenoyl-[acp] <=> 3-Hydroxyoctadecanoyl-[acp] in the intracellular. R07764 (EC 4.2.1.134), encoded by OCQ_RS07330 [OCQ_14840]. KEGG R07764.
- H(+) + 3-oxopalmitoyl-[acyl-carrier protein] + NADPH <=> (3R)-3-Hydroxypalmitoyl-[acyl-carrier protein] + NADP(+) in the intracellular. (3R)-3-Hydroxypalmitoyl-[acyl-carrier-protein]:NADP+ oxidoreductase (EC 1.1.1.100, 2.3.1.85, 2.3.1.86), encoded by ipdF [OCQ_05260] or OCQ_RS02850 [OCQ_05790] or fabG [OCQ_14020] or fabG [OCQ_16430] or OCQ_RS14320 [OCQ_29340] or OCQ_RS20365 [OCQ_41800] or OCQ_RS24000 [OCQ_49280] or OCQ_RS07330 [OCQ_14840]. KEGG R04543.
- H2O + trans-Hexadec-2-enoyl-[acp] <=> (3R)-3-Hydroxypalmitoyl-[acyl-carrier protein] in the intracellular. (3R)-3-Hydroxypalmitoyl-[acyl-carrier-protein] hydro-lyase (EC 2.3.1.85, 2.3.1.86, 4.2.1.59, 4.2.1.61), encoded by OCQ_RS07330 [OCQ_14840]. KEGG R04544.
- H(+) + 3-Oxotetradecanoyl-[acp] + NADPH <=> (3R)-3-Hydroxytetradecanoyl-[acyl-carrier protein] + NADP(+) in the intracellular. (3R)-3-Hydroxytetradecanoyl-[acyl-carrier-protein]:NADP+ oxidoreductase (EC 1.1.1.100, 2.3.1.85, 2.3.1.86), encoded by ipdF [OCQ_05260] or OCQ_RS02850 [OCQ_05790] or fabG [OCQ_14020] or fabG [OCQ_16430] or OCQ_RS14320 [OCQ_29340] or OCQ_RS20365 [OCQ_41800] or OCQ_RS24000 [OCQ_49280] or OCQ_RS07330 [OCQ_14840]. KEGG R04566.
- H2O + trans-Tetradec-2-enoyl-[acp] <=> (3R)-3-Hydroxytetradecanoyl-[acyl-carrier protein] in the intracellular. (3R)-3-Hydroxypalmitoyl-[acyl-carrier-protein] hydro-lyase (EC 2.3.1.85, 2.3.1.86, 4.2.1.59, 4.2.1.61), encoded by OCQ_RS07330 [OCQ_14840]. KEGG R04568.
- H(+) + 3-Oxododecanoyl-[acp] + NADPH <=> (R)-3-Hydroxydodecanoyl-[acp] + NADP(+) in the intracellular. (3R)-3-Hydroxydodecanoyl-[acyl-carrier-protein]:NADP+ oxidoreductase (EC 1.1.1.100, 2.3.1.85, 2.3.1.86), encoded by ipdF [OCQ_05260] or OCQ_RS02850 [OCQ_05790] or fabG [OCQ_14020] or fabG [OCQ_16430] or OCQ_RS14320 [OCQ_29340] or OCQ_RS20365 [OCQ_41800] or OCQ_RS24000 [OCQ_49280] or OCQ_RS07330 [OCQ_14840]. KEGG R04964.
- H2O + trans-Dodec-2-enoyl-[acp] <=> (R)-3-Hydroxydodecanoyl-[acp] in the intracellular. (3R)-3-Hydroxybutanoyl-[acyl-carrier-protein] hydro-lyase (EC 2.3.1.85, 2.3.1.86, 4.2.1.58, 4.2.1.59, 4.2.1.60, 4.2.1.61), encoded by OCQ_RS07330 [OCQ_14840]. KEGG R04965.
- H(+) + 3-Oxodecanoyl-[acp] + NADPH <=> (3R)-3-Hydroxydecanoyl-[acyl-carrier protein] + NADP(+) in the intracellular. (3R)-3-Hydroxydecanoyl-[acyl-carrier-protein]:NADP+ oxidoreductase (EC 1.1.1.100, 2.3.1.85, 2.3.1.86), encoded by ipdF [OCQ_05260] or OCQ_RS02850 [OCQ_05790] or fabG [OCQ_14020] or fabG [OCQ_16430] or OCQ_RS14320 [OCQ_29340] or OCQ_RS20365 [OCQ_41800] or OCQ_RS24000 [OCQ_49280] or OCQ_RS07330 [OCQ_14840]. KEGG R04534.
- H2O + trans-Dec-2-enoyl-[acp] <=> (3R)-3-Hydroxydecanoyl-[acyl-carrier protein] in the intracellular. (3R)-3-Hydroxybutanoyl-[acyl-carrier-protein] hydro-lyase (EC 2.3.1.85, 2.3.1.86, 4.2.1.58, 4.2.1.59, 4.2.1.60, 4.2.1.61), encoded by OCQ_RS07330 [OCQ_14840]. KEGG R04535.
- H(+) + 3-Oxooctanoyl-[acp] + NADPH <=> (3R)-3-Hydroxyoctanoyl-[acyl-carrier protein] + NADP(+) in the intracellular. (3R)-3-Hydroxyoctanoyl-[acyl-carrier-protein]:NADP+ oxidoreductase (EC 1.1.1.100, 2.3.1.85, 2.3.1.86), encoded by ipdF [OCQ_05260] or OCQ_RS02850 [OCQ_05790] or fabG [OCQ_14020] or fabG [OCQ_16430] or OCQ_RS14320 [OCQ_29340] or OCQ_RS20365 [OCQ_41800] or OCQ_RS24000 [OCQ_49280] or OCQ_RS07330 [OCQ_14840]. KEGG R04536.
- H2O + trans-Oct-2-enoyl-[acp] <=> (3R)-3-Hydroxyoctanoyl-[acyl-carrier protein] in the intracellular. (3R)-3-Hydroxybutanoyl-[acyl-carrier-protein] hydro-lyase (EC 2.3.1.85, 2.3.1.86, 4.2.1.58, 4.2.1.59, 4.2.1.61), encoded by OCQ_RS07330 [OCQ_14840]. KEGG R04537.
- H(+) + 3-Oxohexanoyl-[acp] + NADPH <=> (R)-3-Hydroxyhexanoyl-[acp] + NADP(+) in the intracellular. (3R)-3-Hydroxyhexanoyl-[acyl-carrier-protein]:NADP+ oxidoreductase (EC 1.1.1.100, 2.3.1.85, 2.3.1.86), encoded by ipdF [OCQ_05260] or OCQ_RS02850 [OCQ_05790] or fabG [OCQ_14020] or fabG [OCQ_16430] or OCQ_RS14320 [OCQ_29340] or OCQ_RS20365 [OCQ_41800] or OCQ_RS24000 [OCQ_49280] or OCQ_RS07330 [OCQ_14840]. KEGG R04953.
- H2O + trans-Hex-2-enoyl-[acp] <=> (R)-3-Hydroxyhexanoyl-[acp] in the intracellular. (3R)-3-Hydroxybutanoyl-[acyl-carrier-protein] hydro-lyase (EC 2.3.1.85, 2.3.1.86, 4.2.1.58, 4.2.1.59), encoded by OCQ_RS07330 [OCQ_14840]. KEGG R04954.
- H(+) + acetoacetyl-[acyl-carrier protein] + NADPH <=> NADP(+) + (3R)-3-Hydroxybutanoyl-[acyl-carrier protein] in the intracellular. (3R)-3-Hydroxybutanoyl-[acyl-carrier protein]:NADP+ oxidoreductase (EC 1.1.1.100, 2.3.1.85, 2.3.1.86), encoded by ipdF [OCQ_05260] or OCQ_RS02850 [OCQ_05790] or fabG [OCQ_14020] or fabG [OCQ_16430] or OCQ_RS14320 [OCQ_29340] or OCQ_RS20365 [OCQ_41800] or OCQ_RS24000 [OCQ_49280] or OCQ_RS07330 [OCQ_14840]. KEGG R04533.
- H2O + But-2-enoyl-[acyl-carrier protein] <=> (3R)-3-Hydroxybutanoyl-[acyl-carrier protein] in the intracellular. (3R)-3-Hydroxybutanoyl-[acyl-carrier-protein] hydro-lyase (EC 4.2.1.58, 4.2.1.59), encoded by OCQ_RS07330 [OCQ_14840]. KEGG R04428.
- H(+) + trans-Hexadec-2-enoyl-[acp] + NADPH <=> NADP(+) + palmitoyl-[acyl-carrier protein] in the intracellular. Hexadecanoyl-[acyl-carrier protein:malonyl-CoA C-acyltransferase(decarboxylating, oxoacyl- and enoyl-reducing and thioester-hydrolysing) (EC 1.3.1.10, 2.3.1.85), encoded by OCQ_RS07330 [OCQ_14840] or OCQ_RS12055 [OCQ_24570]. KEGG R04970.
- CO(2) + 3-Oxostearoyl-[acp] + holo-[acyl-carrier protein] <=> carboxyacetyl-[acyl-carrier protein] + palmitoyl-[acyl-carrier protein] in the intracellular. R07762 (EC 2.3.1.179, 2.3.1.199, 2.3.1.41), encoded by OCQ_RS07330 [OCQ_14840]. KEGG R07762.
- H2O + palmitoyl-[acyl-carrier protein] <=> H(+) + palmitate + holo-[acyl-carrier protein] in the intracellular. Oleoyl-[acyl-carrier protein] hydrolase (EC 2.3.1.85, 3.1.2.14), encoded by OCQ_RS07330 [OCQ_14840]. KEGG R01706.
- CO(2) + 3-Oxooctanoyl-[acp] + holo-[acyl-carrier protein] <=> carboxyacetyl-[acyl-carrier protein] + Hexanoyl-[acp] in the intracellular. hexanoyl-[acyl-carrier protein]:malonyl-[acyl-carrier-protein] C-acyltransferase (decarboxylating) (EC 2.3.1.179, 2.3.1.180, 2.3.1.41, 2.3.1.85, 2.3.1.86), encoded by OCQ_RS07330 [OCQ_14840]. KEGG R04957.
- H(+) + NADH(2-) + trans-Hex-2-enoyl-[acp] <=> Hexanoyl-[acp] + NAD(+) in the intracellular. Hexanoyl-[acyl-carrier protein]:malonyl-CoA C-acyltransferase(decarboxylating, oxoacyl- and enoyl-reducing) (EC 1.3.1.9, 2.3.1.86), encoded by OCQ_RS12055 [OCQ_24570] or OCQ_RS07330 [OCQ_14840]. KEGG R04955.
- H(+) + trans-Hex-2-enoyl-[acp] + NADPH <=> Hexanoyl-[acp] + NADP(+) in the intracellular. Hexanoyl-[acyl-carrier protein]:oxoacyl- and enoyl-reducing and thioester-hydrolysing) (EC 1.3.1.10, 2.3.1.85), encoded by OCQ_RS07330 [OCQ_14840] or OCQ_RS12055 [OCQ_24570]. KEGG R04956.
- H(+) + trans-Tetradec-2-enoyl-[acp] + NADPH <=> NADP(+) + myristoyl-[acyl-carrier protein] in the intracellular. Tetradecanoyl-[acyl-carrier protein]:malonyl-CoA C-acyltransferase(decarboxylating, oxoacyl- and enoyl-reducing and thioester-hydrolysing) (EC 1.3.1.10, 2.3.1.85), encoded by OCQ_RS07330 [OCQ_14840] or OCQ_RS12055 [OCQ_24570]. KEGG R04967.
- H(+) + trans-Dodec-2-enoyl-[acp] + NADPH <=> NADP(+) + a dodecanoyl-[acp] in the intracellular. Dodecanoyl-[acyl-carrier protein]: malonyl-CoA C-acyltransferase(decarboxylating, oxoacyl- and enoyl-reducing and thioester-hydrolysing) (EC 1.3.1.10, 2.3.1.85), encoded by OCQ_RS07330 [OCQ_14840] or OCQ_RS12055 [OCQ_24570]. KEGG R04725.
- H(+) + NADH(2-) + trans-Dodec-2-enoyl-[acp] <=> a dodecanoyl-[acp] + NAD(+) in the intracellular. Dodecanoyl-[acyl-carrier protein]:malonyl-CoA C-acyltransferase(decarboxylating, oxoacyl- and enoyl-reducing) (EC 1.3.1.9, 2.3.1.86), encoded by OCQ_RS12055 [OCQ_24570] or OCQ_RS07330 [OCQ_14840]. KEGG R04724.
- CO(2) + 3-Oxotetradecanoyl-[acp] + holo-[acyl-carrier protein] <=> carboxyacetyl-[acyl-carrier protein] + a dodecanoyl-[acp] in the intracellular. dodecanoyl-[acyl-carrier-protein]:malonyl-[acyl-carrier-protein] C-acyltransferase (decarboxylating) (EC 2.3.1.179, 2.3.1.180, 2.3.1.41, 2.3.1.85, 2.3.1.86), encoded by OCQ_RS07330 [OCQ_14840]. KEGG R04726.
- CO(2) + 3-Oxodecanoyl-[acp] + holo-[acyl-carrier protein] <=> carboxyacetyl-[acyl-carrier protein] + octanoyl-[acyl-carrier protein] in the intracellular. Octanoyl-[acyl-carrier protein]:malonyl-[acyl-carrier-protein] C-acyltransferase (decarboxylating) (EC 2.3.1.179, 2.3.1.180, 2.3.1.41, 2.3.1.85, 2.3.1.86), encoded by OCQ_RS07330 [OCQ_14840]. KEGG R04960.
- CO(2) + 3-Oxododecanoyl-[acp] + holo-[acyl-carrier protein] <=> decanoyl-[acyl-carrier protein] + carboxyacetyl-[acyl-carrier protein] in the intracellular. Decanoyl-[acyl-carrier protein]:malonyl-[acyl-carrier-protein] C-acyltransferase (decarboxylating) (EC 2.3.1.179, 2.3.1.180, 2.3.1.41, 2.3.1.85, 2.3.1.86), encoded by OCQ_RS07330 [OCQ_14840]. KEGG R04963.
- H(+) + NADH(2-) + trans-Dec-2-enoyl-[acp] <=> decanoyl-[acyl-carrier protein] + NAD(+) in the intracellular. Decanoyl-[acyl-carrier protein]:malonyl-CoA C-acyltransferase(decarboxylating, oxoacyl- and enoyl-reducing) (EC 1.3.1.9, 2.3.1.86), encoded by OCQ_RS12055 [OCQ_24570] or OCQ_RS07330 [OCQ_14840]. KEGG R04961.
- H(+) + trans-Dec-2-enoyl-[acp] + NADPH <=> decanoyl-[acyl-carrier protein] + NADP(+) in the intracellular. Decanoyl-[acyl-carrier protein]:malonyl-CoA C-acyltransferase(decarboxylating, oxoacyl- and enoyl-reducing and thioester-hydrolysing) (EC 1.3.1.10, 2.3.1.85), encoded by OCQ_RS07330 [OCQ_14840] or OCQ_RS12055 [OCQ_24570]. KEGG R04962.
- H(+) + trans-Oct-2-enoyl-[acp] + NADPH <=> NADP(+) + octanoyl-[acyl-carrier protein] in the intracellular. Octanoyl-[acyl-carrier protein]:malonyl-CoA C-acyltransferase(decarboxylating, oxoacyl- and enoyl-reducing and thioester-hydrolysing) (EC 1.3.1.10, 2.3.1.85), encoded by OCQ_RS07330 [OCQ_14840] or OCQ_RS12055 [OCQ_24570]. KEGG R04959.
- H(+) + NADH(2-) + trans-Oct-2-enoyl-[acp] <=> NAD(+) + octanoyl-[acyl-carrier protein] in the intracellular. Octanoyl-[acyl-carrier protein]:malonyl-CoA C-acyltransferase(decarboxylating, oxoacyl- and enoyl-reducing) (EC 1.3.1.9, 2.3.1.86), encoded by OCQ_RS12055 [OCQ_24570] or OCQ_RS07330 [OCQ_14840]. KEGG R04958.
- diphosphate(3-) + AMP + palmitoyl-CoA <=> palmitate + CoA + ATP in the intracellular. Palmitate:CoA ligase (AMP-forming) (EC 6.2.1.12, 6.2.1.3), encoded by OCQ_RS10660 [OCQ_21650] or OCQ_RS20375 [OCQ_41820]. KEGG R01280.
- H(+) + malonyl-CoA(5-) + ADP + phosphate <=> acetyl-CoA(4-) + ATP + bicarbonate in the intracellular. Acetyl-CoA:carbon-dioxide ligase (ADP-forming) (EC 6.4.1.2), encoded by OCQ_RS04505 [OCQ_09090] or OCQ_RS07440 [OCQ_15040] or OCQ_RS20705 [OCQ_42490]. KEGG R00742.

Genes: OCQ_RS12055, OCQ_RS07330, OCQ_RS03405, OCQ_RS05545, ipdF, OCQ_RS02850, fabG, OCQ_RS14320, OCQ_RS20365, OCQ_RS24000, OCQ_RS21570, OCQ_RS10300, OCQ_RS22015, OCQ_RS10660, OCQ_RS20375, OCQ_RS04505, OCQ_RS07440, OCQ_RS20705